Ribosome - Bradyrhizobium symbiodeficiens
KEGG pathway bsym03010
Organism: Bradyrhizobium symbiodeficiens (Prokaryotes > Bacteria > Alphaproteobacteria > Bradyrhizobium)
Projected from a reference pathway through KEGG orthologs, so not all of it need apply to this organism.
Class: Genetic Information Processing > Translation

[Genes]
- rpsA (CIT39_30780): 30S ribosomal protein S1 [K02945]
- CIT39_16035: 30S ribosomal protein S2 [K02967]
- rpsC (CIT39_18315): 30S ribosomal protein S3 [K02982]
- rpsD (CIT39_19870): 30S ribosomal protein S4 [K02986]
- rpsE (CIT39_18260): 30S ribosomal protein S5 [K02988]
- rpsF (CIT39_12245): 30S ribosomal protein S6 [K02990]
- rpsG (CIT39_18365): 30S ribosomal protein S7 [K02992]
- rpsH (CIT39_18275): 30S ribosomal protein S8 [K02994]
- rpsI (CIT39_16490): 30S ribosomal protein S9 [K02996]
- rpsJ (CIT39_18350): 30S ribosomal protein S10 [K02946]
- rpsK (CIT39_18230): 30S ribosomal protein S11 [K02948]
- rpsL (CIT39_18370): 30S ribosomal protein S12 [K02950]
- rpsM (CIT39_18235): 30S ribosomal protein S13 [K02952]
- rpsN (CIT39_18280): 30S ribosomal protein S14 [K02954]
- rpsO (CIT39_30565): 30S ribosomal protein S15 [K02956]
- rpsP (CIT39_32065): 30S ribosomal protein S16 [K02959]
- rpsQ (CIT39_18300): 30S ribosomal protein S17 [K02961]
- rpsR (CIT39_12240): 30S ribosomal protein S18 [K02963]
- rpsS (CIT39_18325): 30S ribosomal protein S19 [K02965]
- rpsT (CIT39_30320): 30S ribosomal protein S20 [K02968]
- rpsU (CIT39_25840): 30S ribosomal protein S21 [K02970]
- rplA (CIT39_18415): 50S ribosomal protein L1 [K02863]
- rplB (CIT39_18330): 50S ribosomal protein L2 [K02886]
- rplC (CIT39_18345): 50S ribosomal protein L3 [K02906]
- rplD (CIT39_18340): 50S ribosomal protein L4 [K02926]
- rplE (CIT39_18285): 50S ribosomal protein L5 [K02931]
- rplF (CIT39_18270): 50S ribosomal protein L6 [K02933]
- rplL (CIT39_18400): 50S ribosomal protein L7/L12 [K02935]
- rplI (CIT39_12230): 50S ribosomal protein L9 [K02939]
- rplJ (CIT39_18405): 50S ribosomal protein L10 [K02864]
- rplK (CIT39_18420): 50S ribosomal protein L11 [K02867]
- rplM (CIT39_16495): 50S ribosomal protein L13 [K02871]
- rplN (CIT39_18295): 50S ribosomal protein L14 [K02874]
- rplO (CIT39_18250): 50S ribosomal protein L15 [K02876]
- rplP (CIT39_18310): 50S ribosomal protein L16 [K02878]
- rplQ (CIT39_18220): 50S ribosomal protein L17 [K02879]
- rplR (CIT39_18265): 50S ribosomal protein L18 [K02881]
- rplS (CIT39_32050): 50S ribosomal protein L19 [K02884]
- rplT (CIT39_30970): 50S ribosomal protein L20 [K02887]
- rplU (CIT39_32390): 50S ribosomal protein L21 [K02888]
- rplV (CIT39_18320): 50S ribosomal protein L22 [K02890]
- CIT39_18335: 50S ribosomal protein L23 [K02892]
- rplX (CIT39_18290): 50S ribosomal protein L24 [K02895]
- CIT39_02615: 50S ribosomal protein L25/general stress protein Ctc [K02897]
- rpmA (CIT39_32385): 50S ribosomal protein L27 [K02899]
- rpmB (CIT39_00035): 50S ribosomal protein L28 [K02902]
- rpmC (CIT39_18305): 50S ribosomal protein L29 [K02904]
- rpmD (CIT39_18255): 50S ribosomal protein L30 [K02907]
- rpmE (CIT39_26525): 50S ribosomal protein L31 [K02909]
- rpmF (CIT39_29835): 50S ribosomal protein L32 [K02911]
- rpmG (CIT39_17185): 50S ribosomal protein L33 [K02913]
- rpmH (CIT39_28570): 50S ribosomal protein L34 [K02914]
- rpmI (CIT39_30965): 50S ribosomal protein L35 [K02916]
- ykgO (CIT39_02075): type B 50S ribosomal protein L36 [K02919]
- CIT39_01305: 16S ribosomal RNA [K01977]
- CIT39_01320: 23S ribosomal RNA [K01980]
- rrf (CIT39_01325): 5S ribosomal RNA [K01985]
